A KEGG organism pathway
Organism: Microbacterium sp. No. 7 (Prokaryotes > Bacteria > Actinomycetota > Microbacterium)
Projected from a reference pathway through KEGG orthologs, so not all of it need apply to this organism.

Reaction sequence 1
1) Acetyl-CoA + Oxaloacetate <=> Citrate. Citrate + CoA <=> Acetyl-CoA + H2O + Oxaloacetate (R00351, EC 2.3.3.1, 2.3.3.5). Catalysed by citrate synthase: AOA12_08445, AOA12_11730; 2-methylcitrate synthase: AOA12_19250.
2) Citrate <=> cis-Aconitate. Citrate <=> cis-Aconitate + H2O (R01325, EC 4.2.1.3). Catalysed by aconitate hydratase A / 2-methylisocitrate dehydratase: acnA (AOA12_11160).
3) cis-Aconitate <=> Isocitrate. Isocitrate <=> cis-Aconitate + H2O (R01900, EC 4.2.1.3). Catalysed by aconitate hydratase A / 2-methylisocitrate dehydratase: acnA.
4) Isocitrate => Glyoxylate. Isocitrate <=> Succinate + Glyoxylate (R00479, EC 4.1.3.1). Catalysed by isocitrate/methylisocitrate lyase: AOA12_08810.
5) Acetyl-CoA + Glyoxylate <=> (S)-Malate. (S)-Malate + CoA <=> Acetyl-CoA + H2O + Glyoxylate (R00472, EC 2.3.3.9). Catalysed by malate synthase: AOA12_15915, AOA12_15985.
6) (S)-Malate <=> Oxaloacetate. (S)-Malate + NAD+ <=> Oxaloacetate + NADH + H+ (R00342, EC 1.1.1.37). Catalysed by malate dehydrogenase: AOA12_21275.

Further reactions
- Acetyl-CoA => Acetoacetyl-CoA. 2 Acetyl-CoA <=> CoA + Acetoacetyl-CoA (R00238, EC 2.3.1.9). Catalysed by acetyl-CoA C-acetyltransferase: AOA12_04735, AOA12_04965, AOA12_09035, AOA12_16455, AOA12_18080, AOA12_18225, AOA12_19030, AOA12_19055.
- Propanoyl-CoA => (S)-Methylmalonyl-CoA. ATP + Propanoyl-CoA + HCO3- <=> ADP + Orthophosphate + (S)-Methylmalonyl-CoA (R01859, EC 6.4.1.3). Catalysed by acetyl-CoA/propionyl-CoA/long-chain acyl-CoA carboxylase, biotin carboxylase, biotin carboxyl carrier protein: AOA12_05355, AOA12_13010; propionyl-CoA/long-chain acyl-CoA carboxylase carboxyl transferase subunit: AOA12_05390.
- 2-Phosphoglycolate => Glycolate. 2-Phosphoglycolate + H2O <=> Glycolate + Orthophosphate (R01334, EC 3.1.3.18). Catalysed by phosphoglycolate phosphatase: AOA12_00590.
- Glycolate + Oxygen <=> Glyoxylate + Hydrogen peroxide (R00475, EC 1.1.3.15). Catalysed by glycolate dehydrogenase FAD-linked subunit: AOA12_01465, AOA12_04455.
- Glycine => L-Serine. 5,10-Methylenetetrahydrofolate + Glycine + H2O <=> Tetrahydrofolate + L-Serine (R00945, EC 2.1.2.1). Catalysed by glycine hydroxymethyltransferase: AOA12_04500, AOA12_08295.
- Glycine => Ammonia. Glycine + Tetrahydrofolate + NAD+ <=> 5,10-Methylenetetrahydrofolate + Ammonia + CO2 + NADH + H+ (R01221, EC 1.4.1.27). Catalysed by glycine cleavage system P protein (glycine dehydrogenase): AOA12_08315; dihydrolipoyl dehydrogenase: AOA12_11250, AOA12_13345; glycine cleavage system T protein (aminomethyltransferase): AOA12_08305; glycine cleavage system H protein: AOA12_08310.
- Formate <=> CO2. Formate + NAD+ <=> H+ + CO2 + NADH (R00519, EC 1.17.1.9). Catalysed by formate dehydrogenase: AOA12_16465.
- 2-Oxoglutarate + Glyoxylate => 2-Hydroxy-3-oxoadipate. 2-Hydroxy-3-oxoadipate + CO2 <=> 2-Oxoglutarate + Glyoxylate (R00474, EC 2.2.1.5). Catalysed by multifunctional 2-oxoglutarate metabolism enzyme: kgd (AOA12_15630).
- Glycolate => Glyoxylate. Glycolate + Acceptor <=> Glyoxylate + Reduced acceptor (R00476, EC 1.1.99.14). Catalysed by glycolate dehydrogenase FAD-linked subunit: AOA12_01465, AOA12_04455.
- L-Glutamate => L-Glutamine. ATP + L-Glutamate + Ammonia <=> ADP + Orthophosphate + L-Glutamine (R00253, EC 6.3.1.2). Catalysed by glutamine synthetase: AOA12_11275, AOA12_11315.
- D-Glycerate => 2-Phospho-D-glycerate. D-Glycerate + ATP <=> 2-Phospho-D-glycerate + ADP (R08572, EC 2.7.1.165). Catalysed by glycerate 2-kinase: AOA12_02970.
- Acetate => Acetyl-CoA. ATP + Acetate + CoA <=> AMP + Diphosphate + Acetyl-CoA (R00235, EC 6.2.1.1). Catalysed by acetyl-CoA synthetase: AOA12_05015, AOA12_05940.
- N-Formylderivatives => Formate. 10-Formyltetrahydrofolate + H2O <=> Formate + Tetrahydrofolate (R00944, EC 3.5.1.10). Catalysed by formyltetrahydrofolate deformylase: AOA12_18630.

Name of this pathway: Glyoxylate and dicarboxylate metabolism - Microbacterium sp. No. 7
KEGG pathway mio00630
Class: Metabolism > Carbohydrate metabolism

Modules complete in this genome
- Glyoxylate cycle (M00012)
- Glycine cleavage system (M00621)
